GDP-L-fucose biosynthesis via de novo pathway in Cryomorpha ignava

Class: Nucleotide-sugar biosynthesis. Proteins placed by automatic annotation (unreviewed entries).

Sub-pathway: GDP-L-fucose from GDP-alpha-D-mannose
Step 2 of 2: GDP-L-fucose synthase (EC 1.1.1.271). Genes: fcl (G3O08_16730, A0A7K3WUC2)
  GDP-beta-L-fucose + NADP(+) = GDP-4-dehydro-alpha-D-rhamnose + NADPH + H(+) [RHEA:18885]
